# Nutrient uptake > sulfur assimilation > sulfate assimilation > adenosine phosphosulfate kinase (APK)

Organism: Setaria italica
Source: MapMan bin assignment (PLAZA 5.0)

Genes assigned to this bin (3):
- Seita.2G363200
- Seita.8G204000
- Seita.9G500800

Identifier: 25.2.1.2
Parent bin: Nutrient uptake > sulfur assimilation > sulfate assimilation
